Pathway: Fructose and mannose metabolism - Saccharothrix sp. 6-C
KEGG pathway sacx00051
Organism: Saccharothrix sp. 6-C (Prokaryotes > Bacteria > Actinomycetota > Saccharothrix)
Projected from a reference pathway through KEGG orthologs, so not all of it need apply to this organism.
Only part of this genome's gene assignments is listed here.
Class: Metabolism > Carbohydrate metabolism

Reactions:
* D-Fructose 1,6-bisphosphate => D-Fructose 6-phosphate. D-Fructose 1,6-bisphosphate + H2O <=> D-Fructose 6-phosphate + Orthophosphate (R00762, EC 3.1.3.11). Catalysed by fructose-1,6-bisphosphatase II: glpX (IOD16_00995).
* D-Fructose 1,6-bisphosphate <=> D-Glyceraldehyde 3-phosphate. D-Fructose 1,6-bisphosphate <=> Glycerone phosphate + D-Glyceraldehyde 3-phosphate (R01068, EC 4.1.2.13). Catalysed by fructose-bisphosphate aldolase, class II: fbaA (IOD16_35545).
* D-Fructose 1-phosphate <=> Glycerone phosphate + D-Glyceraldehyde (R02568, EC 4.1.2.13). Catalysed by fructose-bisphosphate aldolase, class II: fbaA.
